A KEGG organism pathway
Organism: Leptospirillum ferrooxidans (Prokaryotes > Bacteria > Nitrospirota > Leptospirillum)
Genes are placed on KEGG's reference pathway by orthology. The organism may not use every step.

Reactions
  O-Phospho-4-hydroxy-L-threonine => 2-Amino-3-oxo-4-phosphonooxybutyrate. O-Phospho-4-hydroxy-L-threonine + NAD+ <=> 2-Amino-3-oxo-4-phosphonooxybutyrate + NADH + H+ (R05681, EC 1.1.1.262). Catalysed by 4-hydroxythreonine-4-phosphate dehydrogenase: LFE_1723.
  2-Amino-3-oxo-4-phosphonooxybutyrate => 3-Amino-2-oxopropyl phosphate. 2-Amino-3-oxo-4-phosphonooxybutyrate <=> 3-Amino-2-oxopropyl phosphate + CO2 (R07406, EC 1.1.1.262). Catalysed by 4-hydroxythreonine-4-phosphate dehydrogenase: LFE_1723.
  3-Amino-2-oxopropyl phosphate => Pyridoxine phosphate. 3-Amino-2-oxopropyl phosphate + 1-Deoxy-D-xylulose 5-phosphate <=> Pyridoxine phosphate + Orthophosphate + 2 H2O (R05838, EC 2.6.99.2). Catalysed by pyridoxine 5-phosphate synthase: LFE_1566.
  O-Phospho-4-hydroxy-L-threonine => 4-Hydroxy-L-threonine. O-Phospho-4-hydroxy-L-threonine + H2O <=> 4-Hydroxy-L-threonine + Orthophosphate (R05086, EC 4.2.3.1). Catalysed by threonine synthase: LFE_1123, LFE_1739.

Name of this pathway: Vitamin B6 metabolism - Leptospirillum ferrooxidans
KEGG pathway lfc00750
Class: Metabolism > Metabolism of cofactors and vitamins
